D-Glutamine and D-Glutamate Metabolism (SMP0385273)

Organism: Morganella morganii subsp. morganii KT
Category: Metabolite Pathway / Metabolic
Propagated by homology from SMP0000792

Reactions among these elements
1. D-glutamine + Water => D-Glutamic acid + Ammonia; catalyst: glutaminase
2. L-Glutamine + Water => L-Glutamic acid + Ammonia; catalyst: glutaminase, Glutaminase
3. L-Glutamic acid <=> D-Glutamic acid; catalyst: glutamate racemase

Proteins
Glutaminase; Sodium/glutamate symporter; UDP-N-acetylmuramate--L-alanine ligase; Glutamate racemase

Genes in the diagram
glsA, MU9_1026, gltS, murC, MU9_3042, murI, mpl, MU9_1829, MU9_1830, MU9_1505, MU9_1350, MU9_1351, MU9_1352, MU9_1353

Compounds and other labels in the diagram
Adenosine diphosphate; Adenosine tetraphosphate; Adenosine triphosphate; Amino acid; Ammonia; Ammonium; Aspartate; D-Glutamic acid; D-Glutamine; Hydrogen Ion; L-Alanine; L-Glutamic acid; L-Glutamine; Phosphate; Protein; Sodium; UDP-N-acetylmuraminate; UDP-N-acetylmuramoyl-L-alanine; UDP-N-acetylmuramoyl-L-alanyl-D-glutamate; Water

Summary
L-Glutamine is transported into the cytoplasm through a glutamine ABC transporter. Once inside, L-glutamine is metabolized with glutaminase to produce an L-glutamic acid. This process can be reversed through a glutamine synthetase resulting in L-glutamine. L-glutamic acid can also be transported into the cytoplasm through various methods: a glutamate/aspartate:H+ symporter GltP, a glutamate:sodium symporter, or a glutamate/aspartate ABC transporter. L-Glutamic acid can proceed to L-glutamate metabolism or it can undergo a reversible reaction through a glutamate racemase resulting in D-glutamic acid. This compound can also be obtained from D-glutamine interacting with a glutaminase. D-Glutamic acid reacts with UDP-N-acetylmuramoyl-L-alanine through an ATP-driven UDP-N-acetylmuramoylalanine-D-glutamate ligase resulting in a UDP-N-acetylmuramoyl-L-alanyl-D-glutamate which is then integrated into peptidoglycan biosynthesis. UDP-N-acetylmuramoyl-L-alanine comes from the amino sugar and nucleotide sugar metabolism product, UDP-N-acetylmuraminate which reacts with L-alanine through an ATP-driven UDP-N-acetylmuramate-L-alanine ligase.